CDP-diacylglycerol biosynthesis I

Organism: Zea mays M37W
Source: MaizeGDB_E2P2_M37W E2P2 pathway table (computationally predicted pathway/genome database)

Reactions in order:
1. glycerone phosphate + NAD(P)H + H+ => sn-glycerol 3-phosphate + NAD(P)+ (EC 1.1.1.94; GLYC3PDEHYDROGBIOSYN-RXN)
   no enzyme is linked to this step in the database
2. an acyl-CoA + sn-glycerol 3-phosphate => a 2-lysophosphatidate + coenzyme A (EC 2.3.1.15; RXN-1381)
   enzyme: glycerol-3-phosphate 1-O-acyltransferase, encoded by Zm00032ab005700, Zm00032ab025540, Zm00032ab050410, Zm00032ab058540, Zm00032ab065880, Zm00032ab119020, Zm00032ab131000, Zm00032ab140890, Zm00032ab151470, Zm00032ab163770, Zm00032ab178470, Zm00032ab232400, Zm00032ab302280, Zm00032ab338250, Zm00032ab363600, Zm00032ab367260, Zm00032ab375100, Zm00032ab413210
3. an acyl-CoA + a 2-lysophosphatidate => a phosphatidate + coenzyme A (EC 2.3.1.51; RXN-1623)
   enzyme: 1-acylglycerol-3-phosphate O-acyltransferase, encoded by Zm00032ab106310, Zm00032ab118290, Zm00032ab155320, Zm00032ab171020, Zm00032ab228330, Zm00032ab304720
4. CTP + a phosphatidate + H+ => a CDP-diacylglycerol + diphosphate (EC 2.7.7.41; CDPDIGLYSYN-RXN)
   enzyme: phosphatidate cytidylyltransferase, encoded by Zm00032ab101250, Zm00032ab156720, Zm00032ab208580, Zm00032ab216060, Zm00032ab238520, Zm00032ab386590

Genes (30): Zm00032ab005700, Zm00032ab025540, Zm00032ab050410, Zm00032ab058540, Zm00032ab065880, Zm00032ab119020, Zm00032ab131000, Zm00032ab140890, Zm00032ab151470, Zm00032ab163770, Zm00032ab178470, Zm00032ab232400, Zm00032ab302280, Zm00032ab338250, Zm00032ab363600, Zm00032ab367260, Zm00032ab375100, Zm00032ab413210, Zm00032ab106310, Zm00032ab118290, Zm00032ab155320, Zm00032ab171020, Zm00032ab228330, Zm00032ab304720, Zm00032ab101250, Zm00032ab156720, Zm00032ab208580, Zm00032ab216060, Zm00032ab238520, Zm00032ab386590

Identifier: PWY-5667
Synonyms: CDP-diacylglycerol biosynthesis
Pathway class: CDP-diacylglycerol Biosynthesis
Part of: phosphatidylglycerol biosynthesis II (non-plastidic)
Linked pathways: glycerone phosphate -> glycolysis I (from glucose 6-phosphate); a CDP-diacylglycerol -> cardiolipin biosynthesis I -> phosphatidylserine and phosphatidylethanolamine biosynthesis I
Evidence in the reference record: experimental

Summary (from the reference record of this pathway):
Phospholipids are important membrane components. Most of the phospholipids belong to the category of phosphoglycerides. The simplest phosphoglycerides, which are known as phosphatidates, are composed of a glycerol molecule attached to two fatty acids and one phosphate group. The carboxyl group of each fatty acid is esterified to the hydroxyl groups on carbon-1 and carbon-2 of the glycerol molecule, while the phosphate group is attached to carbon-3 by an ester link. Phosphatidates are precursors for many phosphoglycerides found in animals, plants and yeast, including a phosphatidylinositol, a phosphatidylserine, a phosphatidylethanolamine, and a cardiolipin. As part of the synthesis of these phosphoglycerides, either the phosphatidate or the modifying compound need to be activated by CTP. In some cases, the modifying compound is activated, as in the case of choline and ethanolamine, which form CDP-choline and CDP-ethanolamine, respectively. However, in the case of other compounds, such as L-serine and myo-inositol, the phosphatidate is activated first, forming a CDP-diacylglycerol, which then reacts with the modifying compound to form the phosphoglyceride. In plants, this pathway is found in the cytosol. A variant pathway, CDP-diacylglycerol biosynthesis II operates in the plastid and provides the primary source of phosphatidyl glycerol in the plastids. More information can be found in superpathway of phospholipid biosynthesis II (plants).
